Protein processing in endoplasmic reticulum - Chondrocystis sp. NIES-4102
KEGG pathway chon04141
Organism: Chondrocystis sp. NIES-4102 (Prokaryotes > Bacteria > Cyanobacteriota > Chondrocystis)
Genes are placed on KEGG's reference pathway by orthology. The organism may not use every step.
Class: Genetic Information Processing > Folding, sorting and degradation

The endoplasmic reticulum (ER) is a subcellular organelle where proteins are folded with the help of lumenal chaperones. Newly synthesized peptides enter the ER via the sec61 pore and are glycosylated. Correctly folded proteins are packaged into transport vesicles that shuttle them to the Golgi complex. Misfolded proteins are retained within the ER lumen in complex with molecular chaperones. Proteins that are terminally misfolded bind to BiP and are directed toward degradation through the proteasome in a process called ER-associated degradation (ERAD). Accumulation of misfolded proteins in the ER causes ER stress and activates a signaling pathway called the unfolded protein response (UPR). In certain severe situations, however, the protective mechanisms activated by the UPR are not sufficient to restore normal ER function and cells die by apoptosis.

Genes:
* htpG (NIES4102_01680): heat shock protein [K04079]
* hspA3_1 (NIES4102_07000): heat shock protein Hsp20 [K13993]
* hspA3_2 (NIES4102_15230): heat shock protein Hsp20 [K13993]
* hspA3_3 (NIES4102_30930): heat shock protein Hsp20 [K13993]
